Pyruvate metabolism in Bacillus thuringiensis ERR2230164
Subsystem of AGORA2 Bacillus thuringiensis ERR2230164, a genome-scale metabolic model of Bacillus thuringiensis ERR2230164, version 2.01. It holds 17 reactions and 25 genes.

1. aldehyde dehydrogenase (aminoacetaldehyde, nad[c]), EC 1.2.1.3
   Aminoacetaldehyde + H2O + NAD+ <=> Glycine + 2 H+ + NADH  (cytosol)
   Genes: ERR2230164.contigs.RAST.CDS.4938 or ERR2230164.contigs.RAST.CDS.2383

2. 2-Oxogluterate synthase, EC 1.2.4.2, 1.8.1.4, 2.3.1.61
   CO2 + NADH + Succinyl-CoA => 2-Oxoglutarate + CoA + NAD+  (cytosol)
   Genes: ERR2230164.contigs.RAST.CDS.240 or ERR2230164.contigs.RAST.CDS.239

3. alcohol dehydrogenase (glycerol), EC 1.1.1.1
   D-Glyceraldehyde + H+ + NADH <=> Glycerol + NAD+  (cytosol)
   Genes: ERR2230164.contigs.RAST.CDS.4995 or ERR2230164.contigs.RAST.CDS.4471 or ERR2230164.contigs.RAST.CDS.4228

4. alcohol dehydrogenase (butanol), EC 1.1.1.-
   butanol + NAD+ <=> Butanal + H+ + NADH  (cytosol)
   Genes: unknown gene and ERR2230164.contigs.RAST.CDS.5489

5. L-Lactate dehydrogenase, irreversible
   2 Ferricytochrome c + L-lactate => 2 Ferrocytochrome C + 2 H+ + Pyruvate  (cytosol)
   Genes: ERR2230164.contigs.RAST.CDS.3002 or ERR2230164.contigs.RAST.CDS.3530 or ERR2230164.contigs.RAST.CDS.2349

6. pyruvate formate lyase, EC 2.3.1.54
   CoA + Pyruvate => Acetyl-CoA + Formate  (cytosol)
   Genes: ERR2230164.contigs.RAST.CDS.6233 or ERR2230164.contigs.RAST.CDS.6232

7. acetaldehyde dehydrogenase (acetylating), EC 1.2.1.10
   Acetaldehyde + CoA + NAD+ <=> Acetyl-CoA + H+ + NADH  (cytosol)
   Genes: ERR2230164.contigs.RAST.CDS.4995

8. Acetyl-CoA:carbon-dioxide ligase (ADP-forming), EC 6.4.1.2
   Acetyl-CoA + Carboxybiotin-carboxyl-carrier protein => Holocarboxylase (biotin covalent bound to Lys residue of apoC) + Malonyl-CoA  (cytosol)
   Genes: ERR2230164.contigs.RAST.CDS.5794 and ERR2230164.contigs.RAST.CDS.5793

9. phosphotransacetylase, EC 2.3.1.8
   Acetyl-CoA + phosphate <=> Acetyl phosphate + CoA  (cytosol)
   Genes: ERR2230164.contigs.RAST.CDS.3196

10. acetate kinase, EC 2.7.2.1
   Acetate + ATP <=> Acetyl phosphate + ADP  (cytosol)
   Genes: ERR2230164.contigs.RAST.CDS.4407

11. pyruvate oxidase, EC 1.2.2.2
   H2O + Pyruvate + Ubiquinone-8 => Acetate + CO2 + Ubiquinol-8  (cytosol)
   Genes: ERR2230164.contigs.RAST.CDS.5161

12. pyruvate decarboxylase, EC 4.1.1.1
   H+ + Pyruvate => Acetaldehyde + CO2  (cytosol)
   Genes: ERR2230164.contigs.RAST.CDS.1360

13. L-Lactate dehydrogenase (ubiquinone), EC 1.1.2.3
   L-lactate + Ubiquinone-8 => Pyruvate + Ubiquinol-8  (cytosol)
   Genes: ERR2230164.contigs.RAST.CDS.3530 or ERR2230164.contigs.RAST.CDS.2349 or ERR2230164.contigs.RAST.CDS.3002

14. L-Lactate dehydrogenase (menaquinone), EC 1.1.2.3
   L-lactate + Menaquinone 8 => Menaquinol 8 + Pyruvate  (cytosol)
   Genes: ERR2230164.contigs.RAST.CDS.2349 or ERR2230164.contigs.RAST.CDS.3530 or ERR2230164.contigs.RAST.CDS.3002

15. Malic Enzyme (NADP), EC 1.1.1.40
   L-malate + NADP+ => CO2 + NADPH + Pyruvate  (cytosol)
   Genes: ERR2230164.contigs.RAST.CDS.5791 or ERR2230164.contigs.RAST.CDS.3416

16. Methylglyoxal Synthase, EC 4.2.3.3
   Dihydroxyacetone phosphate => methylglyoxal + phosphate  (cytosol)
   Genes: ERR2230164.contigs.RAST.CDS.6701

17. Lactoylglutathione Lyase, EC 4.4.1.5
   Reduced glutathione + methylglyoxal => (R)-S-lactoylglutathionate(1-)  (cytosol)
   Genes: ERR2230164.contigs.RAST.CDS.2707 or ERR2230164.contigs.RAST.CDS.6570 or ERR2230164.contigs.RAST.CDS.5264